Pathway: Benzoate degradation - Metabacillus sediminis
KEGG pathway msee00362
Organism: Metabacillus sediminis (Prokaryotes > Bacteria > Bacilli > Metabacillus)
Derived from the reference map by orthology, which does not show that the pathway is active here.
Only part of this genome's gene assignments is listed here.
Class: Metabolism > Xenobiotics biodegradation and metabolism

Reactions
Crotonoyl-CoA => (S)-3-Hydroxybutanoyl-CoA. (S)-3-Hydroxybutanoyl-CoA <=> Crotonoyl-CoA + H2O (R03026, EC 4.2.1.17). Catalysed by enoyl-CoA hydratase: WCV65_14805.
